# Amino sugar and nucleotide sugar metabolism - Streptomyces pristinaespiralis
KEGG pathway spri00520
Organism: Streptomyces pristinaespiralis (Prokaryotes > Bacteria > Actinomycetota > Streptomyces)
The steps and any description are KEGG's general ones. This genome's genes are matched to them by orthology.
Class: Metabolism > Glycan biosynthesis and metabolism

## UDP-MurNAc biosynthesis, Fru-6P => UDP-MurNAc (module M00995, complete in this genome)
1. D-Fructose 6-phosphate => D-Glucosamine 6-phosphate. L-Glutamine + D-Fructose 6-phosphate <=> L-Glutamate + D-Glucosamine 6-phosphate (R00768, EC 2.6.1.16). Catalysed by glutamine---fructose-6-phosphate transaminase (isomerizing): SPRI_2638, SPRI_3150, SPRI_4754.
2. D-Glucosamine 6-phosphate <=> alpha-D-Glucosamine 1-phosphate. alpha-D-Glucosamine 1-phosphate <=> D-Glucosamine 6-phosphate (R02060, EC 5.4.2.10). Catalysed by phosphoglucosamine mutase: SPRI_3156.
3. alpha-D-Glucosamine 1-phosphate => N-Acetyl-alpha-D-glucosamine 1-phosphate. Acetyl-CoA + alpha-D-Glucosamine 1-phosphate <=> CoA + N-Acetyl-alpha-D-glucosamine 1-phosphate (R05332, EC 2.3.1.157). Catalysed by bifunctional UDP-N-acetylglucosamine pyrophosphorylase / glucosamine-1-phosphate N-acetyltransferase: SPRI_4420.
4. N-Acetyl-alpha-D-glucosamine 1-phosphate => UDP-N-acetyl-alpha-D-glucosamine. UTP + N-Acetyl-alpha-D-glucosamine 1-phosphate <=> Diphosphate + UDP-N-acetyl-alpha-D-glucosamine (R00416, EC 2.7.7.23). Catalysed by bifunctional UDP-N-acetylglucosamine pyrophosphorylase / glucosamine-1-phosphate N-acetyltransferase: SPRI_4420.
5. UDP-N-acetyl-alpha-D-glucosamine => UDP-N-acetyl-3-(1-carboxyvinyl)-D-glucosamine. Phosphoenolpyruvate + UDP-N-acetyl-alpha-D-glucosamine <=> UDP-N-acetyl-3-(1-carboxyvinyl)-D-glucosamine + Orthophosphate (R00660, EC 2.5.1.7). Catalysed by UDP-N-acetylglucosamine 1-carboxyvinyltransferase: SPRI_1822, SPRI_4593.
6. UDP-N-acetyl-3-(1-carboxyvinyl)-D-glucosamine => UDP-N-acetylmuramate. UDP-N-acetylmuramate + NAD+ <=> UDP-N-acetyl-3-(1-carboxyvinyl)-D-glucosamine + NADH + H+ (R03191, EC 1.3.1.98). Catalysed by UDP-N-acetylmuramate dehydrogenase: SPRI_3213. Alternatively: UDP-N-acetylmuramate + NADP+ <=> UDP-N-acetyl-3-(1-carboxyvinyl)-D-glucosamine + NADPH + H+ (R03192, EC 1.3.1.98). Catalysed by UDP-N-acetylmuramate dehydrogenase: SPRI_3213.

## GDP-Man biosynthesis, Fru-6P => GDP-Man (module M01000, complete in this genome)
1. D-Fructose 6-phosphate <=> D-Mannose 6-phosphate. D-Mannose 6-phosphate <=> D-Fructose 6-phosphate (R00772, EC 5.3.1.8). Catalysed by mannose-6-phosphate isomerase: SPRI_4531.
2. D-Mannose 6-phosphate <=> D-Mannose 1-phosphate (R01818, EC 5.4.2.8). Catalysed by phosphomannomutase: SPRI_2962, SPRI_4528; mannose-1-phosphate guanylyltransferase / phosphomannomutase: SPRI_6172.
3. D-Mannose 1-phosphate <=> GDP-mannose. GTP + D-Mannose 1-phosphate <=> Diphosphate + GDP-mannose (R00885, EC 2.7.7.13). Catalysed by mannose-1-phosphate guanylyltransferase: SPRI_4518; mannose-1-phosphate guanylyltransferase / phosphomannomutase: SPRI_6172.

## UDP-Gal biosynthesis, Gal => UDP-Gal (module M00554, complete in this genome)
1. alpha-D-Galactose => alpha-D-Galactose 1-phosphate. ATP + alpha-D-Galactose <=> ADP + alpha-D-Galactose 1-phosphate (R01092, EC 2.7.1.6). Catalysed by galactokinase: SPRI_4406.
2. alpha-D-Galactose 1-phosphate <=> UDP-alpha-D-galactose. UDP-glucose + alpha-D-Galactose 1-phosphate <=> D-Glucose 1-phosphate + UDP-alpha-D-galactose (R00955, EC 2.7.7.12). Catalysed by UDPglucose--hexose-1-phosphate uridylyltransferase: SPRI_4404.

## UDP-Glc biosynthesis, Glc => UDP-Glc (module M00549, partly present)
1. alpha-D-Glucose => alpha-D-Glucose 6-phosphate. ATP + alpha-D-Glucose <=> ADP + alpha-D-Glucose 6-phosphate (R01786, EC 2.7.1.2). Catalysed by glucokinase: SPRI_0553, SPRI_1413, SPRI_4101, SPRI_5373, SPRI_6319, SPRI_6411. Alternatively: Polyphosphate + alpha-D-Glucose <=> Polyphosphate + alpha-D-Glucose 6-phosphate (R02189, EC 2.7.1.63). Catalysed by polyphosphate glucokinase: SPRI_2811.
2. alpha-D-Glucose 6-phosphate <=> D-Glucose 1-phosphate. Reaction R00959. No gene is listed for this step.
3. D-Glucose 1-phosphate <=> UDP-glucose. UTP + D-Glucose 1-phosphate <=> Diphosphate + UDP-glucose (R00289, EC 2.7.7.9). Catalysed by UTP--glucose-1-phosphate uridylyltransferase: SPRI_4360.

## Further reactions
1,6-Anhydro-N-acetyl-beta-muramate => N-Acetylmuramic acid 6-phosphate. ATP + 1,6-Anhydro-N-acetyl-beta-muramate + H2O <=> ADP + N-Acetylmuramic acid 6-phosphate (R12755, EC 2.7.1.170). Catalysed by anhydro-N-acetylmuramic acid kinase: SPRI_1100.
UDP-glucose => UDP-glucuronate. UDP-glucose + H2O + 2 NAD+ <=> UDP-glucuronate + 2 NADH + 2 H+ (R00286, EC 1.1.1.22). Catalysed by UDPglucose 6-dehydrogenase: SPRI_4506.
UDP-glucose <=> UDP-alpha-D-galactose (R00291, EC 5.1.3.2). Catalysed by UDP-glucose 4-epimerase: SPRI_0994, SPRI_3362, SPRI_4405.
D-Glucosamine 6-phosphate => D-Fructose 6-phosphate. D-Glucosamine 6-phosphate + H2O <=> D-Fructose 6-phosphate + Ammonia (R00765, EC 3.5.99.6). Catalysed by glucosamine-6-phosphate deaminase: SPRI_6731.
Chitin => N-Acetyl-D-glucosamine. Chitin + H2O <=> N-Acetyl-D-glucosamine + Chitin (R01206, EC 3.2.1.14). Catalysed by chitinase: SPRI_2514, SPRI_2782, SPRI_4722, SPRI_6115.
N-Acetyl-D-mannosamine 6-phosphate <=> N-Acetyl-D-glucosamine 6-phosphate. N-Acetyl-D-glucosamine 6-phosphate <=> N-Acetyl-D-mannosamine 6-phosphate (R02087, EC 5.1.3.9). Catalysed by N-acylglucosamine-6-phosphate 2-epimerase: SPRI_6318.
N-Acetyl-D-glucosamine 6-phosphate => D-Glucosamine 6-phosphate. N-Acetyl-D-glucosamine 6-phosphate + H2O <=> D-Glucosamine 6-phosphate + Acetate (R02059, EC 3.5.1.25). Catalysed by N-acetylglucosamine-6-phosphate deacetylase: SPRI_4100.
N-Acetyl-D-glucosamine => N-Acetyl-D-glucosamine 6-phosphate. Protein N(pi)-phospho-L-histidine + N-Acetyl-D-glucosamine <=> Protein histidine + N-Acetyl-D-glucosamine 6-phosphate (R05199, EC 2.7.1.193). Catalysed by sugar PTS system EIIA component: SPRI_6170; N-acetylglucosamine PTS system EIICBA or EIICB component: SPRI_4641, SPRI_4642.
Chitosan => D-Glucosaminide. Chitosan + H2O <=> D-Glucosaminide + Chitosan (R02833, EC 3.2.1.132). Catalysed by chitosanase: SPRI_1051, SPRI_1545.
Chitin => Chitobiose. Chitin + H2O <=> Chitobiose + Chitin (R02334, EC 3.2.1.14). Catalysed by chitinase: SPRI_2514, SPRI_2782, SPRI_4722, SPRI_6115.
Chitobiose => N-Acetyl-D-glucosamine. Chitobiose + H2O <=> 2 N-Acetyl-D-glucosamine (R00022, EC 3.2.1.52). Catalysed by beta-N-acetylhexosaminidase: SPRI_2640, SPRI_4791; hexosaminidase: SPRI_0736, SPRI_3026, SPRI_4599, SPRI_4756.
N-Acetylmuramic acid 6-phosphate <=> N-Acetyl-D-glucosamine 6-phosphate. (R)-Lactate + N-Acetyl-D-glucosamine 6-phosphate <=> N-Acetylmuramic acid 6-phosphate + H2O (R08555, EC 4.2.1.126). Catalysed by N-acetylmuramic acid 6-phosphate etherase: SPRI_4124.
N-Acetylmuramate => N-Acetylmuramic acid 6-phosphate. N-Acetylmuramate + Protein N(pi)-phospho-L-histidine <=> N-Acetylmuramic acid 6-phosphate + Protein histidine (R08559, EC 2.7.1.192). Catalysed by sugar PTS system EIIA component: SPRI_6170.
alpha-D-Glucose 6-phosphate <=> beta-D-Fructose 6-phosphate (R02740, EC 5.3.1.9). Catalysed by glucose-6-phosphate isomerase: SPRI_5587.
alpha-D-Glucose 6-phosphate <=> D-Fructose 6-phosphate (R13199, EC 5.3.1.9). Catalysed by glucose-6-phosphate isomerase: SPRI_5587.
D-Glucose 1-phosphate <=> CDP-glucose. CTP + D-Glucose 1-phosphate <=> Diphosphate + CDP-glucose (R00956, EC 2.7.7.33). Catalysed by glucose-1-phosphate cytidylyltransferase: SPRI_2011.
D-Glucose 1-phosphate => dTDP-glucose. dTTP + D-Glucose 1-phosphate <=> Diphosphate + dTDP-glucose (R02328, EC 2.7.7.24). Catalysed by glucose-1-phosphate thymidylyltransferase: SPRI_0258, SPRI_4930, SPRI_7095.
Arabinan => L-Arabinose. Arabinan + H2O <=> Arabinan + L-Arabinose (R01762, EC 3.2.1.55). Catalysed by alpha-L-arabinofuranosidase: SPRI_6590.
GDP-mannose => GDP-D-mannuronate. GDP-mannose + H2O + 2 NAD+ <=> GDP-D-mannuronate + 2 NADH + 2 H+ (R00880, EC 1.1.1.132). Catalysed by GDP-mannose 6-dehydrogenase: SPRI_2000.
D-Fructose => D-Fructose 6-phosphate. ATP + D-Fructose <=> ADP + D-Fructose 6-phosphate (R00760, EC 2.7.1.4). Catalysed by fructokinase: SPRI_0517, SPRI_0791, SPRI_6507.
D-Glucose => alpha-D-Glucose 6-phosphate. Protein N(pi)-phospho-L-histidine + D-Glucose <=> Protein histidine + alpha-D-Glucose 6-phosphate (R02738, EC 2.7.1.199). Catalysed by sugar PTS system EIIA component: SPRI_6170.

## Modules complete in this genome
UDP-Gal biosynthesis, Gal => UDP-Gal (M00554)
UDP-GlcNAc biosynthesis, prokaryotes, Fru-6P => UDP-GlcNAc (M00909)
UDP-MurNAc biosynthesis, Fru-6P => UDP-MurNAc (M00995)
GDP-Man biosynthesis, Fru-6P => GDP-Man (M01000)
